A KEGG organism pathway
Organism: Mannheimia pernigra 17CN0883 (Prokaryotes > Bacteria > other Gammaproteobacteria > Mannheimia)
Genes are placed on KEGG's reference pathway by orthology. The organism may not use every step.

Reaction sequence 1:
(1) L-Glutamate => gamma-L-Glutamyl-L-cysteine. ATP + L-Glutamate + L-Cysteine <=> ADP + Orthophosphate + gamma-L-Glutamyl-L-cysteine (R00894, EC 6.3.2.2). Catalysed by glutamate---cysteine ligase: gshAB (HV560_03725).
(2) gamma-L-Glutamyl-L-cysteine => Glutathione. ATP + gamma-L-Glutamyl-L-cysteine + Glycine <=> ADP + Orthophosphate + Glutathione (R00497, EC 6.3.2.3). Catalysed by glutamate---cysteine ligase / glutathione synthase: gshAB.

Further reactions:
- NADPH + Glutathione disulfide => NADP+ + Glutathione. 2 Glutathione + NADP+ <=> Glutathione disulfide + NADPH + H+ (R00115, EC 1.8.1.7). Catalysed by glutathione reductase (NADPH): gorA (HV560_05715).
- Cys-Gly => Glycine + L-Cysteine. Cys-Gly + H2O <=> L-Cysteine + Glycine (R00899, EC 3.4.11.1, 3.4.11.2, 3.4.11.23, 3.4.13.-). Catalysed by leucyl aminopeptidase: pepA (HV560_05935); aminopeptidase N: pepN (HV560_04670); dipeptidase D: HV560_10050; PepB aminopeptidase: pepB (HV560_09185).
- RX + Glutathione => R-S-Glutathione. RX + Glutathione <=> Halide + R-S-Glutathione (R03522, EC 2.5.1.18). Catalysed by glutathione S-transferase: HV560_01845, HV560_05280.
- R-S-Cysteinylglycine => S-Substituted L-cysteine + Glycine. R-S-Cysteinylglycine + H2O <=> S-Substituted L-cysteine + Glycine (R04951, EC 3.4.11.1, 3.4.11.2, 3.4.11.23, 3.4.13.-). Catalysed by leucyl aminopeptidase: pepA; aminopeptidase N: pepN; dipeptidase D: HV560_10050; PepB aminopeptidase: pepB.
- NADP+ => NADPH. Isocitrate + NADP+ <=> 2-Oxoglutarate + CO2 + NADPH + H+ (R00267, EC 1.1.1.42). Catalysed by isocitrate dehydrogenase: icd (HV560_07620).
- NADP+ => NADPH. 6-Phospho-D-gluconate + NADP+ <=> D-Ribulose 5-phosphate + CO2 + NADPH + H+ (R01528, EC 1.1.1.44). Catalysed by 6-phosphogluconate dehydrogenase: gnd (HV560_04240).
- NADP+ => NADPH. beta-D-Glucose 6-phosphate + NADP+ <=> D-Glucono-1,5-lactone 6-phosphate + NADPH + H+ (R02736, EC 1.1.1.363, 1.1.1.49). Catalysed by glucose-6-phosphate 1-dehydrogenase: HV560_04220.

Name of this pathway: Glutathione metabolism - Mannheimia pernigra 17CN0883
KEGG pathway mpeg00480
Class: Metabolism > Metabolism of other amino acids
